Protein modification > phosphorylation > TKL protein kinase superfamily > protein kinase (WAK/WAKL)
Populus trichocarpa, MapMan bin assignment (PLAZA 5.0)

Identifier: 18.4.1.25
Parent bin: Protein modification > phosphorylation > TKL protein kinase superfamily

Genes assigned to this bin (50):
- LOC112326133 (wall-associated receptor kinase-like 22)
- LOC18098020 (wall-associated receptor kinase 2)
- Potri.002G076100
- Potri.018G148432
- LOC127905264 (wall-associated receptor kinase 2-like)
- LOC18097144 (wall-associated receptor kinase-like 8)
- LOC7494458 (wall-associated receptor kinase-like 20)
- LOC18104978 (wall-associated receptor kinase-like 14)
- Potri.003G185688
- Potri.004G192000
- Potri.001G039200
- LOC18110496 (wall-associated receptor kinase-like 8)
- LOC18098627 (wall-associated receptor kinase-like 20)
- LOC18110350 (wall-associated receptor kinase-like 1)
- LOC7477993 (wall-associated receptor kinase-like 14)
- Potri.001G038525
- LOC7461334 (wall-associated receptor kinase-like 1)
- LOC7487277 (wall-associated receptor kinase-like 20)
- Potri.001G039900
- LOC127905072 (wall-associated receptor kinase-like 8)
- LOC18098031 (wall-associated receptor kinase 2)
- LOC112328040 (wall-associated receptor kinase-like 22)
- Potri.004G192300
- LOC18110452 (wall-associated receptor kinase-like 8)
- LOC18096192 (putative wall-associated receptor kinase-like 16)
- LOC7478600 (wall-associated receptor kinase 2)
- LOC18096191 (putative wall-associated receptor kinase-like 16)
- LOC7460112 (wall-associated receptor kinase-like 8)
- Potri.003G185750
- LOC7462911 (wall-associated receptor kinase-like 14)
- LOC18100096 (wall-associated receptor kinase-like 20)
- LOC7478919 (wall-associated receptor kinase-like 20)
- LOC7460110 (wall-associated receptor kinase-like 8)
- LOC18107872 (wall-associated receptor kinase-like 8)
- LOC18110414 (putative wall-associated receptor kinase-like 11)
- Potri.001G040628
- LOC18094377 (wall-associated receptor kinase-like 22)
- Potri.005G203401
- LOC7462836 (wall-associated receptor kinase-like 8)
- Potri.003G185644
- LOC7476788 (wall-associated receptor kinase-like 22)
- Potri.001G039450
- LOC7480484 (wall-associated receptor kinase-like 14)
- Potri.004G192400
- LOC18098021 (wall-associated receptor kinase 2)
- LOC18109348 (putative wall-associated receptor kinase-like 11)
- LOC18107871 (wall-associated receptor kinase-like 10)
- LOC18094233 (wall-associated receptor kinase-like 9)
- Potri.003G185850
- Potri.004G192900
